MapMan bin: Protein modification > glycosylation > N-linked glycosylation > dolichol-phosphate-linked oligosaccharide precursor assembly > ALG13-ALG14 UDP-N-acetylglucosamine transferase heterodimer
Species: Eragrostis curvula
Database: MapMan bin assignment (PLAZA 5.0)
Identifier: 18.1.1.4.2
Parent bin: Protein modification > glycosylation > N-linked glycosylation > dolichol-phosphate-linked oligosaccharide precursor assembly
Child terms with annotated genes: Protein modification > glycosylation > N-linked glycosylation > dolichol-phosphate-linked oligosaccharide precursor assembly > ALG13-ALG14 UDP-N-acetylglucosamine transferase heterodimer > catalytic component ALG13 (1); Protein modification > glycosylation > N-linked glycosylation > dolichol-phosphate-linked oligosaccharide precursor assembly > ALG13-ALG14 UDP-N-acetylglucosamine transferase heterodimer > membrane-anchor component ALG14 (2)

Protein modification > glycosylation > N-linked glycosylation > dolichol-phosphate-linked oligosaccharide precursor assembly > ALG13-ALG14 UDP-N-acetylglucosamine transferase heterodimer > catalytic component ALG13 (1):
EJB05_21736

Protein modification > glycosylation > N-linked glycosylation > dolichol-phosphate-linked oligosaccharide precursor assembly > ALG13-ALG14 UDP-N-acetylglucosamine transferase heterodimer > membrane-anchor component ALG14 (2):
EJB05_19594, EJB05_12040
